MapMan bin: Protein homeostasis > ubiquitin-proteasome system > membrane-associated protein degradation > ER-associated protein degradation (ERAD) > delivery to proteasome > ubiquitin shuttling factor (RAD23)
Species: Ananas comosus
Database: MapMan bin assignment (PLAZA 5.0)
Identifier: 19.2.4.2.4.1
Parent bin: Protein homeostasis > ubiquitin-proteasome system > membrane-associated protein degradation > ER-associated protein degradation (ERAD) > delivery to proteasome

Genes assigned to this bin (3):
- Aco002999
- Aco001054
- LOC109720585 (ubiquitin receptor RAD23b-like)
